Purine catabolism in Prevotella maculosa OT 289
Subsystem of AGORA2 Prevotella maculosa OT 289, a genome-scale metabolic model of Prevotella maculosa OT 289, version 2.01. It holds 8 reactions and 8 genes.
Reactions are grouped by the subsystem they have in other AGORA2 strains.

1. 5aizc decarboxylase, EC 4.1.1.21
   5-amino-1-(5-phospho-D-ribosyl)imidazole-4-carboxylate + H+ → 5-amino-1-(5-phospho-D-ribosyl)imidazole + CO2  (cytoplasm)
   Genes: (unknown gene and HMPREF9944_RS02850) or HMPREF9944_RS02850
   MetaNetX MNXR81638

2. 5-Nucleotidase (IMP), EC 3.1.3.5, 3.1.3.99
   H2O + IMP → Inosine + phosphate  (cytoplasm)
   Genes: HMPREF9944_RS04485 or HMPREF9944_RS11195 or HMPREF9944_RS05840 or HMPREF9944_RS04490
   Rhea 27721; KEGG R01126; MetaNetX MNXR102030

3. Purine-Nucleoside Phosphorylase (Inosine), EC 2.4.2.1, 2.4.2.15
   Inosine + phosphate ⇌ Hypoxanthine + alpha-D-Ribose 1-phosphate  (cytoplasm)
   Genes: HMPREF9944_RS11780 or HMPREF9944_RS00440
   Rhea 27649; KEGG R01863; MetaNetX MNXR103347

4. Purine-Nucleoside Phosphorylase (Deoxyinosine), EC 2.4.2.1, 2.4.2.4
   Deoxyinosine + phosphate ⇌ 2-Deoxy-D-ribose 1-phosphate + Hypoxanthine  (cytoplasm)
   Genes: HMPREF9944_RS11780 or HMPREF9944_RS00440
   Rhea 27753; KEGG R02748; MetaNetX MNXR103348

5. Purine-Nucleoside Phosphorylase (Deoxyadenosine), EC 2.4.2.1
   2-deoxyadenosine + phosphate ⇌ 2-Deoxy-D-ribose 1-phosphate + Adenine  (cytoplasm)
   Genes: HMPREF9944_RS00440 or HMPREF9944_RS11780
   Rhea 27745; KEGG R02557; MetaNetX MNXR103344

6. Purine-Nucleoside Phosphorylase (Deoxyguanosine), EC 2.4.2.1, 2.4.2.4
   Deoxyguanosine + phosphate ⇌ 2-Deoxy-D-ribose 1-phosphate + Guanine  (cytoplasm)
   Genes: HMPREF9944_RS00440 or HMPREF9944_RS11780
   Rhea 27741; KEGG R01969; MetaNetX MNXR103346

7. Purine-Nucleoside Phosphorylase (Guanosine), EC 2.4.2.1, 2.4.2.15
   Guanosine + phosphate ⇌ Guanine + alpha-D-Ribose 1-phosphate  (cytoplasm)
   Genes: HMPREF9944_RS00440 or HMPREF9944_RS11780
   Rhea 13236; KEGG R02147; MetaNetX MNXR103345

8. Xanthine phosphoribosyltransferase, reversible, EC 2.4.2.22, 2.4.2.8
   Diphosphate + Xanthosine 5-phosphate ⇌ 5-Phospho-alpha-D-ribose 1-diphosphate + Xanthine  (cytoplasm)
   Genes: HMPREF9944_RS04380
   MetaNetX MNXR70076

Genes: HMPREF9944_RS02850, HMPREF9944_RS04485, HMPREF9944_RS11195, HMPREF9944_RS05840, HMPREF9944_RS04490, HMPREF9944_RS00440, HMPREF9944_RS11780, HMPREF9944_RS04380